Psolitum (Penicillium-GEMs): L-tyrosine degradation I
Organism: Penicillium solitum
3 reactions and 3 genes.
The model file names no subsystems; reactions are grouped by the subsystem or pathway that their identifiers have in BiGG, VMH, KEGG or MetaCyc, so a group may be only a fragment of its pathway.

1. no name ENZRXN-12569 (HOMOGENTISATE-12-DIOXYGENASE-RXN)
   homogentisate + oxygen → 4-maleyl-acetoacetate + H+  (CCO-CYTOSOL)
   Genes: PENSP10T00000009343

2. no name ENZRXN-12574 (MALEYLACETOACETATE-ISOMERASE-RXN)
   4-maleyl-acetoacetate → 4-fumaryl-acetoacetate  (CCO-CYTOSOL)
   Genes: PENSP10T00000005342

3. no name ENZRXN-12576 (FUMARYLACETOACETASE-RXN)
   H2O + 4-fumaryl-acetoacetate → acetoacetate + H+ + fumarate  (CCO-CYTOSOL)
   Genes: PENSP10T00000001063